Organism: Martelella endophytica. Proteins placed by automatic annotation (unreviewed entries).

Sub-pathway: UMP from uracil
Step 1 of 1: uracil phosphoribosyltransferase (EC 2.4.2.9). Genes: upp (TM49_10210, A0A0D5LRJ7)
  UMP + diphosphate = 5-phospho-alpha-D-ribose 1-diphosphate + uracil [RHEA:13017]

Pathway: UMP biosynthesis via salvage pathway (pyrimidine metabolism) in Martelella endophytica.
